Pathway: Purine metabolism - Pantoea ananatis PA13
KEGG pathway paq00230
Organism: Pantoea ananatis PA13 (Prokaryotes > Bacteria > Enterobacteria > Pantoea)
Derived from the reference map by orthology, which does not show that the pathway is active here.
Class: Metabolism > Nucleotide metabolism

[De novo purine biosynthesis, PRPP + glutamine => IMP (module M00048, complete in this genome)]
Step 1: 5-Phospho-alpha-D-ribose 1-diphosphate + L-Glutamine => 5-Phosphoribosylamine. 5-Phosphoribosylamine + Diphosphate + L-Glutamate <=> L-Glutamine + 5-Phospho-alpha-D-ribose 1-diphosphate + H2O (R01072, EC 2.4.2.14). Catalysed by amidophosphoribosyltransferase: PAGR_g1363.
Step 2: 5-Phosphoribosylamine => 5'-Phosphoribosylglycinamide. ATP + 5-Phosphoribosylamine + Glycine <=> ADP + Orthophosphate + 5'-Phosphoribosylglycinamide (R04144, EC 6.3.4.13). Catalysed by phosphoribosylamine---glycine ligase: PAGR_g4049.
Step 3: 5'-Phosphoribosylglycinamide => 5'-Phosphoribosyl-N-formylglycinamide. 10-Formyltetrahydrofolate + 5'-Phosphoribosylglycinamide <=> Tetrahydrofolate + 5'-Phosphoribosyl-N-formylglycinamide (R04325, EC 2.1.2.2). Catalysed by phosphoribosylglycinamide formyltransferase 1: PAGR_g1195. Alternatively: Formate + ATP + 5'-Phosphoribosylglycinamide <=> ADP + Orthophosphate + 5'-Phosphoribosyl-N-formylglycinamide (R06974, EC 6.3.1.21). Catalysed by phosphoribosylglycinamide formyltransferase 2: PAGR_g1906.
Step 4: 5'-Phosphoribosyl-N-formylglycinamide => 2-(Formamido)-N1-(5'-phosphoribosyl)acetamidine. ATP + 5'-Phosphoribosyl-N-formylglycinamide + L-Glutamine + H2O <=> ADP + Orthophosphate + 2-(Formamido)-N1-(5'-phosphoribosyl)acetamidine + L-Glutamate (R04463, EC 6.3.5.3). Catalysed by phosphoribosylformylglycinamidine synthase: PAGR_g1143.
Step 5: 2-(Formamido)-N1-(5'-phosphoribosyl)acetamidine => Aminoimidazole ribotide. ATP + 2-(Formamido)-N1-(5'-phosphoribosyl)acetamidine <=> ADP + Orthophosphate + Aminoimidazole ribotide (R04208, EC 6.3.3.1). Catalysed by phosphoribosylformylglycinamidine cyclo-ligase: PAGR_g1196.
Step 6: Aminoimidazole ribotide => 5-Carboxyamino-1-(5-phospho-D-ribosyl)imidazole. ATP + Aminoimidazole ribotide + HCO3- <=> ADP + Orthophosphate + 5-Carboxyamino-1-(5-phospho-D-ribosyl)imidazole (R07404, EC 6.3.4.18). Catalysed by 5-(carboxyamino)imidazole ribonucleotide synthase: PAGR_g3156.
Step 7: 5-Carboxyamino-1-(5-phospho-D-ribosyl)imidazole <=> 1-(5-Phospho-D-ribosyl)-5-amino-4-imidazolecarboxylate (R07405, EC 5.4.99.18). Catalysed by 5-(carboxyamino)imidazole ribonucleotide mutase: PAGR_g3155.
Step 8: 1-(5-Phospho-D-ribosyl)-5-amino-4-imidazolecarboxylate <=> 1-(5'-Phosphoribosyl)-5-amino-4-(N-succinocarboxamide)-imidazole. ATP + 1-(5-Phospho-D-ribosyl)-5-amino-4-imidazolecarboxylate + L-Aspartate <=> ADP + Orthophosphate + 1-(5'-Phosphoribosyl)-5-amino-4-(N-succinocarboxamide)-imidazole (R04591, EC 6.3.2.6). Catalysed by phosphoribosylaminoimidazole-succinocarboxamide synthase: PAGR_g1218.
Step 9: 1-(5'-Phosphoribosyl)-5-amino-4-(N-succinocarboxamide)-imidazole <=> 1-(5'-Phosphoribosyl)-5-amino-4-imidazolecarboxamide. 1-(5'-Phosphoribosyl)-5-amino-4-(N-succinocarboxamide)-imidazole <=> Fumarate + 1-(5'-Phosphoribosyl)-5-amino-4-imidazolecarboxamide (R04559, EC 4.3.2.2). Catalysed by adenylosuccinate lyase: PAGR_g2633.
Step 10: 1-(5'-Phosphoribosyl)-5-amino-4-imidazolecarboxamide => 1-(5'-Phosphoribosyl)-5-formamido-4-imidazolecarboxamide. 10-Formyltetrahydrofolate + 1-(5'-Phosphoribosyl)-5-amino-4-imidazolecarboxamide <=> Tetrahydrofolate + 1-(5'-Phosphoribosyl)-5-formamido-4-imidazolecarboxamide (R04560, EC 2.1.2.3). Catalysed by phosphoribosylaminoimidazolecarboxamide formyltransferase / IMP cyclohydrolase: PAGR_g4048.
Step 11: 1-(5'-Phosphoribosyl)-5-formamido-4-imidazolecarboxamide <=> IMP. IMP + H2O <=> 1-(5'-Phosphoribosyl)-5-formamido-4-imidazolecarboxamide (R01127, EC 3.5.4.10). Catalysed by phosphoribosylaminoimidazolecarboxamide formyltransferase / IMP cyclohydrolase: PAGR_g4048.

[Adenine ribonucleotide degradation, AMP => Urate (module M00958, complete in this genome)]
Step 1: AMP => IMP. Reaction R00181. No gene is listed for this step.
Step 2: IMP => Inosine. IMP + H2O <=> Inosine + Orthophosphate (R01126, EC 3.1.3.5, 3.1.3.-). Catalysed by 5'-nucleotidase: PAGR_g3015; 5'/3'-nucleotidase: PAGR_g0990; 5'-nucleotidase / UDP-sugar diphosphatase: PAGR_g3171; GMP/IMP 5'-nucleotidase: PAGR_g0357.
Step 3: From the substrate of step 1: AMP => Adenosine. AMP + H2O <=> Adenosine + Orthophosphate (R00183, EC 3.1.3.5). Catalysed by 5'-nucleotidase: PAGR_g3015; 5'/3'-nucleotidase: PAGR_g0990; 5'-nucleotidase / UDP-sugar diphosphatase: PAGR_g3171.
Step 4: Adenosine => Inosine. Adenosine + H2O <=> Inosine + Ammonia (R01560, EC 3.5.4.4). Catalysed by adenosine deaminase: PAGR_g2280; purine-nucleoside/S-methyl-5'-thioadenosine phosphorylase / adenosine deaminase: PAGR_g0586, PAGR_g1024.
Step 5: Inosine <=> Hypoxanthine. Inosine + Orthophosphate <=> Hypoxanthine + alpha-D-Ribose 1-phosphate (R01863, EC 2.4.2.1). Catalysed by purine-nucleoside phosphorylase: PAGR_g0782; purine-nucleoside/S-methyl-5'-thioadenosine phosphorylase / adenosine deaminase: PAGR_g0586, PAGR_g1024; purine/pyrimidine-nucleoside phosphorylase: PAGR_g3258.
Step 6: Hypoxanthine => Xanthine. Hypoxanthine + NAD+ + H2O <=> Xanthine + NADH + H+ (R01768, EC 1.17.1.4). Catalysed by xanthine dehydrogenase YagR molybdenum-binding subunit: PAGR_p019; xanthine dehydrogenase YagS FAD-binding subunit: PAGR_p018; xanthine dehydrogenase small subunit: PAGR_g2141; xanthine dehydrogenase large subunit: PAGR_g2142; xanthine dehydrogenase YagT iron-sulfur-binding subunit: PAGR_p017.
Step 7: Xanthine => Urate. Xanthine + NAD+ + H2O <=> Urate + NADH + H+ (R02103, EC 1.17.1.4). Catalysed by xanthine dehydrogenase YagR molybdenum-binding subunit: PAGR_p019; xanthine dehydrogenase YagS FAD-binding subunit: PAGR_p018; xanthine dehydrogenase small subunit: PAGR_g2141; xanthine dehydrogenase large subunit: PAGR_g2142; xanthine dehydrogenase YagT iron-sulfur-binding subunit: PAGR_p017.

[Guanine ribonucleotide biosynthesis, IMP => GDP,GTP (module M00050, complete in this genome)]
Step 1: IMP => Xanthosine 5'-phosphate. IMP + NAD+ + H2O <=> Xanthosine 5'-phosphate + NADH + H+ (R01130, EC 1.1.1.205). Catalysed by IMP dehydrogenase: PAGR_g1178.
Step 2: Xanthosine 5'-phosphate => GMP. ATP + Xanthosine 5'-phosphate + Ammonia <=> AMP + Diphosphate + GMP (R01230, EC 6.3.5.2). Catalysed by GMP synthase (glutamine-hydrolysing): PAGR_g1179, PAGR_g2583. Alternatively: ATP + Xanthosine 5'-phosphate + L-Glutamine + H2O <=> AMP + Diphosphate + GMP + L-Glutamate (R01231, EC 6.3.5.2). Catalysed by GMP synthase (glutamine-hydrolysing): PAGR_g1179, PAGR_g2583.
Step 3: GMP <=> GDP. ATP + GMP <=> ADP + GDP (R00332, EC 2.7.4.8). Catalysed by guanylate kinase: PAGR_g0112.
Step 4: GDP <=> GTP. ATP + GDP <=> ADP + GTP (R00330, EC 2.7.4.6). Catalysed by nucleoside-diphosphate kinase: PAGR_g1164.

[Adenine ribonucleotide biosynthesis, IMP => ADP,ATP (module M00049, complete in this genome)]
Step 1: IMP => N6-(1,2-Dicarboxyethyl)-AMP. GTP + IMP + L-Aspartate <=> GDP + Orthophosphate + N6-(1,2-Dicarboxyethyl)-AMP (R01135, EC 6.3.4.4). Catalysed by adenylosuccinate synthase: PAGR_g0501.
Step 2: N6-(1,2-Dicarboxyethyl)-AMP => AMP. N6-(1,2-Dicarboxyethyl)-AMP <=> Fumarate + AMP (R01083, EC 4.3.2.2). Catalysed by adenylosuccinate lyase: PAGR_g2633.
Step 3: AMP <=> ADP. ATP + AMP <=> 2 ADP (R00127, EC 2.7.4.3). Catalysed by adenylate kinase: PAGR_g3174.
Step 4: ADP <=> ATP. ATP + NDP <=> ADP + Nucleoside triphosphate (R00331, EC 2.7.4.6). Catalysed by nucleoside-diphosphate kinase: PAGR_g1164.

[Deoxyribonucleotide biosynthesis, ADP/GDP/CDP/UDP => dATP/dGTP/dCTP/dUTP (module M00053, complete in this genome)]
Step 1: ADP => dADP. dADP + Thioredoxin disulfide + H2O <=> Thioredoxin + ADP (R02017, EC 1.17.4.1). Catalysed by ribonucleoside-diphosphate reductase alpha chain: PAGR_g1044, PAGR_g1412; ribonucleoside-diphosphate reductase beta chain: PAGR_g1043, PAGR_g1411.
Step 2: dADP <=> dATP. ATP + dADP <=> ADP + dATP (R01137, EC 2.7.4.6). Catalysed by nucleoside-diphosphate kinase: PAGR_g1164.
Step 3: New starting compound: GDP => dGDP. dGDP + Thioredoxin disulfide + H2O <=> GDP + Thioredoxin (R02019, EC 1.17.4.1). Catalysed by ribonucleoside-diphosphate reductase alpha chain: PAGR_g1044, PAGR_g1412; ribonucleoside-diphosphate reductase beta chain: PAGR_g1043, PAGR_g1411.
Step 4: dGDP <=> dGTP. ATP + dGDP <=> ADP + dGTP (R01857, EC 2.7.4.6). Catalysed by nucleoside-diphosphate kinase: PAGR_g1164.
Step 5: New starting compound: CDP => dCDP. dCDP + Thioredoxin disulfide + H2O <=> Thioredoxin + CDP (R02024, EC 1.17.4.1). Catalysed by ribonucleoside-diphosphate reductase alpha chain: PAGR_g1044, PAGR_g1412; ribonucleoside-diphosphate reductase beta chain: PAGR_g1043, PAGR_g1411.
Step 6: dCDP => dCTP. ATP + dCDP <=> ADP + dCTP (R02326, EC 2.7.4.6). Catalysed by nucleoside-diphosphate kinase: PAGR_g1164.
Step 7: New starting compound: UDP => dUDP. dUDP + Thioredoxin disulfide + H2O <=> Thioredoxin + UDP (R02018, EC 1.17.4.1). Catalysed by ribonucleoside-diphosphate reductase alpha chain: PAGR_g1044, PAGR_g1412; ribonucleoside-diphosphate reductase beta chain: PAGR_g1043, PAGR_g1411.
Step 8: dUDP => dUTP. ATP + dUDP <=> ADP + dUTP (R02331, EC 2.7.4.6). Catalysed by nucleoside-diphosphate kinase: PAGR_g1164.

[Guanine ribonucleotide degradation, GMP => Urate (module M00959, complete in this genome)]
Step 1: GMP => Guanosine. GMP + H2O <=> Guanosine + Orthophosphate (R01227, EC 3.1.3.5, 3.1.3.-). Catalysed by 5'-nucleotidase: PAGR_g3015; 5'/3'-nucleotidase: PAGR_g0990; 5'-nucleotidase / UDP-sugar diphosphatase: PAGR_g3171; GMP/IMP 5'-nucleotidase: PAGR_g0357.
Step 2: Guanosine <=> Guanine. Guanosine + Orthophosphate <=> Guanine + alpha-D-Ribose 1-phosphate (R02147, EC 2.4.2.1). Catalysed by purine-nucleoside phosphorylase: PAGR_g0782; purine-nucleoside/S-methyl-5'-thioadenosine phosphorylase / adenosine deaminase: PAGR_g0586, PAGR_g1024; purine/pyrimidine-nucleoside phosphorylase: PAGR_g3258.
Step 3: Guanine => Xanthine. Guanine + H2O <=> Xanthine + Ammonia (R01676, EC 3.5.4.3). Catalysed by guanine deaminase: PAGR_g2140.
Step 4: Xanthine => Urate. Reaction R02103 (PAGR_p019, PAGR_p018, PAGR_g2141, PAGR_g2142, PAGR_p017), as in step 7 of module M00958.

[Purine degradation, xanthine => urea (module M00546, partly present)]
Step 1: Xanthine => Urate. Reaction R02103 (PAGR_p019, PAGR_p018, PAGR_g2141, PAGR_g2142, PAGR_p017), as in step 7 of module M00958.
Step 2: Urate => 5-Hydroxyisourate. Urate + NADH + H+ + Oxygen <=> 5-Hydroxyisourate + NAD+ + H2O (R09514, EC 1.14.13.113). Catalysed by FAD-dependent urate hydroxylase: PAGR_g2145.
Step 3: 5-Hydroxyisourate => 5-Hydroxy-2-oxo-4-ureido-2,5-dihydro-1H-imidazole-5-carboxylate. 5-Hydroxyisourate + H2O <=> 5-Hydroxy-2-oxo-4-ureido-2,5-dihydro-1H-imidazole-5-carboxylate (R06601, EC 3.5.2.17). Catalysed by 5-hydroxyisourate hydrolase: PAGR_g2338, PAGR_g3333.
Step 4: 5-Hydroxy-2-oxo-4-ureido-2,5-dihydro-1H-imidazole-5-carboxylate => (S)-Allantoin. 5-Hydroxy-2-oxo-4-ureido-2,5-dihydro-1H-imidazole-5-carboxylate <=> (S)-Allantoin + CO2 (R06604, EC 4.1.1.97). Catalysed by 2-oxo-4-hydroxy-4-carboxy-5-ureidoimidazoline decarboxylase: PAGR_g3334.
Step 5: (S)-Allantoin <=> Allantoate. (S)-Allantoin + H2O <=> Allantoate (R02425, EC 3.5.2.5). Catalysed by allantoinase: PAGR_g3357.
Step 6: Allantoate <=> Urea. Reaction R02422. No gene is listed for this step.

[Further reactions]
  D-Ribose 5-phosphate => 5-Phospho-alpha-D-ribose 1-diphosphate. ATP + D-Ribose 5-phosphate <=> AMP + 5-Phospho-alpha-D-ribose 1-diphosphate (R01049, EC 2.7.6.1). Catalysed by ribose-phosphate pyrophosphokinase: PAGR_g2469.
  1-(5'-Phosphoribosyl)-5-amino-4-imidazolecarboxamide <=> 5-Amino-4-imidazolecarboxyamide. 1-(5'-Phosphoribosyl)-5-amino-4-imidazolecarboxamide + Diphosphate <=> 5-Amino-4-imidazolecarboxyamide + 5-Phospho-alpha-D-ribose 1-diphosphate (R04378, EC 2.4.2.7). Catalysed by adenine phosphoribosyltransferase: PAGR_g3179.
  AMP => Adenine. AMP + H2O <=> Adenine + D-Ribose 5-phosphate (R00182, EC 3.2.2.4). Catalysed by AMP nucleosidase: PAGR_g1653; pyrimidine/purine-5'-nucleotide nucleosidase: PAGR_g0942.
  Hypoxanthine => IMP. IMP + Diphosphate <=> Hypoxanthine + 5-Phospho-alpha-D-ribose 1-diphosphate (R01132, EC 2.4.2.8). Catalysed by hypoxanthine phosphoribosyltransferase: PAGR_g3438.
  Adenine <=> Deoxyadenosine. Deoxyadenosine + Orthophosphate <=> Adenine + 2-Deoxy-D-ribose 1-phosphate (R02557, EC 2.4.2.1). Catalysed by purine-nucleoside phosphorylase: PAGR_g0782.
  dAMP <=> dADP. ATP + dAMP <=> ADP + dADP (R01547, EC 2.7.4.3). Catalysed by adenylate kinase: PAGR_g3174.
  dAMP <=> Deoxyadenosine. dAMP + H2O <=> Deoxyadenosine + Orthophosphate (R02088, EC 3.1.3.5, 3.1.3.89). Catalysed by 5'-nucleotidase: PAGR_g3015; 5'/3'-nucleotidase: PAGR_g0990; 5'-nucleotidase: PAGR_g1809; 5'-deoxynucleotidase: PAGR_g1389; 5'-nucleotidase / UDP-sugar diphosphatase: PAGR_g3171.
  Deoxyadenosine => Deoxyinosine. Deoxyadenosine + H2O <=> Deoxyinosine + Ammonia (R02556, EC 3.5.4.4). Catalysed by adenosine deaminase: PAGR_g2280.
  Deoxyinosine <=> Hypoxanthine. Deoxyinosine + Orthophosphate <=> Hypoxanthine + 2-Deoxy-D-ribose 1-phosphate (R02748, EC 2.4.2.1). Catalysed by purine-nucleoside phosphorylase: PAGR_g0782.
  AMP <=> Adenine. AMP + Diphosphate <=> Adenine + 5-Phospho-alpha-D-ribose 1-diphosphate (R00190, EC 2.4.2.7). Catalysed by adenine phosphoribosyltransferase: PAGR_g3179.
  Inosine <=> IMP. ATP + Inosine <=> ADP + IMP (R01131, EC 2.7.1.73). Catalysed by inosine kinase: PAGR_g3173.
  Adenosine <=> Adenine. Adenosine + Orthophosphate <=> Adenine + alpha-D-Ribose 1-phosphate (R01561, EC 2.4.2.1). Catalysed by purine-nucleoside phosphorylase: PAGR_g0782; purine-nucleoside/S-methyl-5'-thioadenosine phosphorylase / adenosine deaminase: PAGR_g0586, PAGR_g1024; purine/pyrimidine-nucleoside phosphorylase: PAGR_g3258.
  Xanthine => Xanthosine 5'-phosphate. Xanthosine 5'-phosphate + Diphosphate <=> Xanthine + 5-Phospho-alpha-D-ribose 1-diphosphate (R02142, EC 2.4.2.22, 2.4.2.8). Catalysed by hypoxanthine phosphoribosyltransferase: PAGR_g3438; xanthine phosphoribosyltransferase: PAGR_g3313.
  Xanthosine 5'-phosphate => Xanthosine. Xanthosine 5'-phosphate + H2O <=> Xanthosine + Orthophosphate (R02719, EC 3.1.3.5). Catalysed by 5'-nucleotidase: PAGR_g3015; 5'/3'-nucleotidase: PAGR_g0990; 5'-nucleotidase / UDP-sugar diphosphatase: PAGR_g3171.
  Xanthosine <=> Xanthine. Xanthosine + Orthophosphate <=> Xanthine + alpha-D-Ribose 1-phosphate (R02297, EC 2.4.2.1). Catalysed by purine-nucleoside phosphorylase: PAGR_g0782; purine/pyrimidine-nucleoside phosphorylase: PAGR_g3258.
  (S)-Allantoin <=> (R)(-)-Allantoin (R03925, EC 5.1.99.3). Catalysed by allantoin racemase: PAGR_g3358.
  Allantoate => (S)-Ureidoglycine. Allantoate + H2O <=> (S)-Ureidoglycine + Ammonia + CO2 (R02423, EC 3.5.3.9). Catalysed by allantoate deiminase: PAGR_g3335.
  Oxalureate => Oxamate + Carbamoyl phosphate. Carbamoyl phosphate + Oxamate <=> Orthophosphate + Oxalureate (R02937, EC 2.1.3.5). Catalysed by oxamate carbamoyltransferase: PAGR_g3344.
  Oxamate => Oxalate + Ammonia. Oxamate + H2O <=> Oxalate + Ammonia (R11617, EC 3.5.1.126). Catalysed by oxamate amidohydrolase: PAGR_g3342.
  (S)-Ureidoglycine => Glycine + Oxalureate. (S)-Ureidoglycine + Glyoxylate <=> Glycine + Oxalureate (R10908, EC 2.6.1.112). Catalysed by (S)-ureidoglycine---glyoxylate transaminase: PAGR_g3336.
  P1,P4-Bis(5'-adenosyl)tetraphosphate => ADP. P1,P4-Bis(5'-adenosyl)tetraphosphate + H2O <=> 2 ADP (R00125, EC 3.6.1.41). Catalysed by bis(5'-nucleosyl)-tetraphosphatase (symmetrical): PAGR_g3517.
  ATP => AMP. ATP + H2O <=> AMP + Diphosphate (R00087, EC 3.6.1.9). Catalysed by nucleoside triphosphate diphosphatase: PAGR_g0958.
  ATP => 3',5'-Cyclic AMP. ATP <=> 3',5'-Cyclic AMP + Diphosphate (R00089, EC 4.6.1.1). Catalysed by adenylate cyclase, class 1: PAGR_g4115.
  3',5'-Cyclic AMP => AMP. 3',5'-Cyclic AMP + H2O <=> AMP (R00191, EC 3.1.4.53). Catalysed by 3',5'-cyclic-AMP phosphodiesterase: PAGR_g0708, PAGR_g1207.
  ATP => dATP. ATP + Formate <=> dATP + CO2 + H2O (R11634, EC 1.1.98.6). Catalysed by ribonucleoside-triphosphate reductase (formate): PAGR_g3704.
  GMP => IMP. IMP + Ammonia + NADP+ <=> GMP + NADPH + H+ (R01134, EC 1.7.1.7). Catalysed by GMP reductase: PAGR_g3466.
  GMP <=> Guanosine. ATP + Guanosine <=> ADP + GMP (R01228, EC 2.7.1.73). Catalysed by inosine kinase: PAGR_g3173.
  Guanine => GMP. GMP + Diphosphate <=> Guanine + 5-Phospho-alpha-D-ribose 1-diphosphate (R01229, EC 2.4.2.22, 2.4.2.8). Catalysed by hypoxanthine phosphoribosyltransferase: PAGR_g3438; xanthine phosphoribosyltransferase: PAGR_g3313.
  dGTP => dGMP. dGTP + H2O <=> dGMP + Diphosphate (R01855, EC 3.6.1.-). Catalysed by XTP/dITP diphosphohydrolase: PAGR_g0860, PAGR_p050.
  dGMP <=> Deoxyguanosine. dGMP + H2O <=> Deoxyguanosine + Orthophosphate (R01968, EC 3.1.3.5, 3.1.3.89). Catalysed by 5'-nucleotidase: PAGR_g3015; 5'/3'-nucleotidase: PAGR_g0990; 5'-nucleotidase: PAGR_g1809; 5'-deoxynucleotidase: PAGR_g1389; 5'-nucleotidase / UDP-sugar diphosphatase: PAGR_g3171.
  dGMP <=> dGDP. ATP + dGMP <=> ADP + dGDP (R02090, EC 2.7.4.8). Catalysed by guanylate kinase: PAGR_g0112.
  N6-Succino-2-amino-2'-deoxyadenylate => dZMP. N6-Succino-2-amino-2'-deoxyadenylate <=> dZMP + Fumarate (R12851, EC 4.3.2.2). Catalysed by adenylosuccinate lyase: PAGR_g2633.
  dZMP => dZDP. dZMP + ATP <=> dZDP + ADP (R12852, EC 2.7.4.8). Catalysed by guanylate kinase: PAGR_g0112.
  dZDP => dZTP. dZDP + ATP <=> dZTP + ADP (R12853, EC 2.7.4.6). Catalysed by nucleoside-diphosphate kinase: PAGR_g1164.
  Deoxyguanosine <=> Guanine. Deoxyguanosine + Orthophosphate <=> Guanine + 2-Deoxy-D-ribose 1-phosphate (R01969, EC 2.4.2.1). Catalysed by purine-nucleoside phosphorylase: PAGR_g0782.
  dGTP => Deoxyguanosine. dGTP + H2O <=> Deoxyguanosine + Triphosphate (R01856, EC 3.1.5.1). Catalysed by dGTPase: PAGR_g3414.
  GTP => GMP. GTP + H2O <=> GMP + Diphosphate (R00426, EC 3.6.1.9). Catalysed by nucleoside triphosphate diphosphatase: PAGR_g0958.
  GTP => Guanosine 3'-diphosphate 5'-triphosphate. ATP + GTP <=> AMP + Guanosine 3'-diphosphate 5'-triphosphate (R00429, EC 2.7.6.5). Catalysed by GTP pyrophosphokinase: PAGR_g0957; GTP diphosphokinase / guanosine-3',5'-bis(diphosphate) 3'-diphosphatase: PAGR_g0110.
  Guanosine 3'-diphosphate 5'-triphosphate <=> Guanosine 3',5'-bis(diphosphate). Guanosine 3'-diphosphate 5'-triphosphate + H2O <=> Guanosine 3',5'-bis(diphosphate) + Orthophosphate (R03409, EC 3.6.1.11, 3.6.1.40). Catalysed by exopolyphosphatase / guanosine-5'-triphosphate,3'-diphosphate pyrophosphatase: PAGR_g1190, PAGR_g4133.
  Guanosine 3',5'-bis(diphosphate) <=> GDP. Guanosine 3',5'-bis(diphosphate) + H2O <=> GDP + Diphosphate (R00336, EC 3.1.7.2). Catalysed by GTP diphosphokinase / guanosine-3',5'-bis(diphosphate) 3'-diphosphatase: PAGR_g0110.
  GTP => 3',5'-Cyclic GMP. GTP <=> 3',5'-Cyclic GMP + Diphosphate (R00434, EC 4.6.1.1). Catalysed by adenylate cyclase, class 1: PAGR_g4115.
  GTP => dGTP. GTP + Formate <=> dGTP + CO2 + H2O (R11633, EC 1.1.98.6). Catalysed by ribonucleoside-triphosphate reductase (formate): PAGR_g3704.
  ITP => IDP. ITP + H2O <=> IDP + Orthophosphate (R00719, EC 3.6.1.73). Catalysed by inosine/xanthosine triphosphatase: PAGR_g3548.
  IDP <=> ITP. ATP + IDP <=> ADP + ITP (R00722, EC 2.7.4.6). Catalysed by nucleoside-diphosphate kinase: PAGR_g1164.
  ITP => IMP. ITP + H2O <=> IMP + Diphosphate (R00720, EC 3.6.1.66). Catalysed by XTP/dITP diphosphohydrolase: PAGR_g0860, PAGR_p050; nucleoside triphosphate diphosphatase: PAGR_g0958.
  ADP-ribose => D-Ribose 5-phosphate. ADP-ribose + H2O <=> AMP + D-Ribose 5-phosphate (R01054, EC 3.6.1.13, 3.6.1.-). Catalysed by ADP-ribose diphosphatase: PAGR_g0706; ADP compounds hydrolase: PAGR_g0359.
  alpha-D-Ribose 1-phosphate <=> D-Ribose 5-phosphate (R01057, EC 5.4.2.2, 5.4.2.7). Catalysed by phosphoglucomutase: PAGR_g3003; phosphopentomutase: PAGR_g0781.
  XTP => Xanthosine 5'-phosphate. XTP + H2O <=> Xanthosine 5'-phosphate + Diphosphate (R02720, EC 3.6.1.66). Catalysed by XTP/dITP diphosphohydrolase: PAGR_g0860, PAGR_p050.
  dIDP <=> dITP. ATP + dIDP <=> ADP + dITP (R03530, EC 2.7.4.6). Catalysed by nucleoside-diphosphate kinase: PAGR_g1164.
  dITP => 2'-Deoxyinosine 5'-phosphate. dITP + H2O <=> 2'-Deoxyinosine 5'-phosphate + Diphosphate (R03531, EC 3.6.1.66). Catalysed by XTP/dITP diphosphohydrolase: PAGR_g0860, PAGR_p050.
  2',3'-Cyclic AMP => 3'-AMP. 2',3'-Cyclic AMP + H2O <=> 3'-AMP (R03537, EC 3.1.4.16). Catalysed by 2',3'-cyclic-nucleotide 2'-phosphodiesterase / 3'-nucleotidase: PAGR_g0516.
  3'-AMP => Adenosine. 3'-AMP + H2O <=> Adenosine + Orthophosphate (R01562, EC 3.1.3.6). Catalysed by 2',3'-cyclic-nucleotide 2'-phosphodiesterase / 3'-nucleotidase: PAGR_g0516; 5'/3'-nucleotidase: PAGR_g0990.
  2',3'-Cyclic GMP => Guanosine 3'-phosphate. 2',3'-Cyclic GMP + H2O <=> Guanosine 3'-phosphate (R05135, EC 3.1.4.16). Catalysed by 2',3'-cyclic-nucleotide 2'-phosphodiesterase / 3'-nucleotidase: PAGR_g0516.
  Guanosine 3'-phosphate => Guanosine. Guanosine 3'-phosphate + H2O <=> Guanosine + Orthophosphate (R02148, EC 3.1.3.6). Catalysed by 2',3'-cyclic-nucleotide 2'-phosphodiesterase / 3'-nucleotidase: PAGR_g0516; 5'/3'-nucleotidase: PAGR_g0990.
  Sulfate => Adenylyl sulfate. ATP + Sulfate <=> Diphosphate + Adenylyl sulfate (R00529, EC 2.7.7.4). Catalysed by sulfate adenylyltransferase subunit 1: PAGR_g0983; sulfate adenylyltransferase subunit 2: PAGR_g0982.
  Adenylyl sulfate => 3'-Phosphoadenylyl sulfate. ATP + Adenylyl sulfate <=> ADP + 3'-Phosphoadenylyl sulfate (R00509, EC 2.7.1.25). Catalysed by adenylylsulfate kinase: PAGR_g0984.

[Modules complete in this genome]
  De novo purine biosynthesis, PRPP + glutamine => IMP (M00048)
  Adenine ribonucleotide biosynthesis, IMP => ADP,ATP (M00049)
  Guanine ribonucleotide biosynthesis, IMP => GDP,GTP (M00050)
  Deoxyribonucleotide biosynthesis, ADP/GDP/CDP/UDP => dATP/dGTP/dCTP/dUTP (M00053)
  PRPP biosynthesis, ribose-5P => PRPP (M00005)
  Guanine ribonucleotide degradation, GMP => Urate (M00959)
  Adenine ribonucleotide degradation, AMP => Urate (M00958)
